Organism: Canis lupus familiaris
Source: Rat Genome Database Pathway Ontology annotations
Evidence codes: ISO sequence orthology

Genes annotated directly (4):
- SOD2 (superoxide dismutase 2): ISO PMID:16716903
- SOD1 (superoxide dismutase 1): ISO PMID:16716903
- LOX (lysyl oxidase): ISO PMID:24127
- HMOX1 (heme oxygenase 1): ISO PMID:16830363

Pathway: hypertension pathway
Hypertension, high arterial blood pressure: various criteria for its threshold have been suggested, ranging from 140 mm Hg systolic and 90 mm Hg diastolic to as high as 200 mm Hg systolic and 110 mm Hg diastolic. Hypertension may have no known cause (essential or idiopathic h.) or be associated with other primary diseases (secondary h.).
Identifier: PW:0000021
Parent terms: is a cardiovascular system disease pathway
